A KEGG organism pathway
Organism: Actinokineospora sp. UTMC 2448 (Prokaryotes > Bacteria > Actinomycetota > Actinokineospora)
Derived from the reference map by orthology, which does not show that the pathway is active here.

## Reactions
  L-Selenocysteine => L-Alanine + Hydrogen selenide. L-Selenocysteine + Reduced acceptor <=> Hydrogen selenide + L-Alanine + Acceptor (R03599, EC 4.4.1.16). Catalysed by cysteine desulfurase / selenocysteine lyase: csd_2 (Actkin_03856).
  Selenate => Adenylyl selenate. ATP + Selenate <=> Diphosphate + Adenylyl selenate (R04929, EC 2.7.7.4). Catalysed by sulfate adenylyltransferase subunit 1: cysNC (Actkin_01428); sulfate adenylyltransferase subunit 2: cysD (Actkin_01429).
  Se-Methyl-L-selenocysteine => Methaneselenol. Se-Methyl-L-selenocysteine + H2O <=> Pyruvate + Ammonia + Methaneselenol (R09366, EC 4.4.1.1). Catalysed by cystathionine gamma-lyase: metB_2 (Actkin_04951).
  L-Selenocysteine => L-Selenocystathionine. O-Phosphorylhomoserine + L-Selenocysteine <=> L-Selenocystathionine + Orthophosphate (R04944, EC 2.5.1.48). Catalysed by cystathionine gamma-synthase: metB_1 (Actkin_00708).
  Selenohomocysteine => L-Selenomethionine. Selenohomocysteine + 5-Methyltetrahydropteroyltri-L-glutamate <=> L-Selenomethionine + Tetrahydropteroyltri-L-glutamate (R09365, EC 2.1.1.13). Catalysed by 5-methyltetrahydrofolate--homocysteine methyltransferase: metH (Actkin_01279).
  L-Selenomethionine => Methaneselenol. L-Selenomethionine + H2O <=> Methaneselenol + Ammonia + 2-Oxobutanoate (R04770, EC 4.4.1.1, 4.4.1.11). Catalysed by cystathionine gamma-lyase: metB_2; methionine-gamma-lyase: mdeA_1 (Actkin_01883), mdeA_3 (Actkin_05386).
  L-Selenomethionine => Selenomethionyl-tRNA(Met). ATP + L-Selenomethionine + tRNA(Met) <=> AMP + Diphosphate + Selenomethionyl-tRNA(Met) (R04773, EC 6.1.1.10). Catalysed by methionyl-tRNA synthetase: metG_1 (Actkin_00641), metG_3 (Actkin_01361), metG_4 (Actkin_04194).
  L-Selenocysteine => L-Selenocystathionine. O-Succinyl-L-homoserine + L-Selenocysteine <=> L-Selenocystathionine + Succinate (R04946, EC 2.5.1.48). Catalysed by cystathionine gamma-synthase: metB_1.
  Selenite => Hydrogen selenide. Hydrogen selenide + 3 NADP+ + 3 H2O <=> Selenite + 3 NADPH + 5 H+ (R03596, EC 1.8.1.9). Catalysed by thioredoxin reductase (NADPH): trxB_3 (Actkin_06477).
  Methylselenic acid => Methaneselenol. 2 NADPH + 2 H+ + Methylselenic acid <=> 2 NADP+ + 2 H2O + Methaneselenol (R09372, EC 1.8.1.9). Catalysed by thioredoxin reductase (NADPH): trxB_3.

This pathway is Selenocompound metabolism - Actinokineospora sp. UTMC 2448.
KEGG pathway actu00450
Class: Metabolism > Metabolism of other amino acids
